# Ascorbate and aldarate metabolism - Halosimplex pelagicum
KEGG pathway hpel00053
Organism: Halosimplex pelagicum (Prokaryotes > Archaea > Methanobacteriota > Halosimplex)
Derived from the reference map by orthology, which does not show that the pathway is active here.
Class: Metabolism > Carbohydrate metabolism

Reactions
UDP-glucose => UDP-glucuronate. UDP-glucose + H2O + 2 NAD+ <=> UDP-glucuronate + 2 NADH + 2 H+ (R00286, EC 1.1.1.22). Catalysed by UDPglucose 6-dehydrogenase: HZS54_07705.
beta-D-Glucuronoside => D-Glucuronate. H2O + beta-D-Glucuronoside <=> D-Glucuronate + Alcohol (R01478, EC 3.2.1.31). Catalysed by beta-glucuronidase: HZS54_19505.
D-Glucuronolactone <=> D-Glucarate. D-Glucuronolactone + NAD+ + 2 H2O <=> D-Glucarate + NADH + H+ (R02957, EC 1.2.1.3). Catalysed by aldehyde dehydrogenase (NAD+): HZS54_17530, HZS54_18920.
D-Glucarate <=> 5-Dehydro-4-deoxy-D-glucarate. D-Glucarate <=> 5-Dehydro-4-deoxy-D-glucarate + H2O (R02752, EC 4.2.1.40). Catalysed by glucarate dehydratase: HZS54_10430.
2,5-Dioxopentanoate <=> 2-Oxoglutarate. 2,5-Dioxopentanoate + NADP+ + H2O <=> 2-Oxoglutarate + NADPH + H+ (R00264, EC 1.2.1.26, 1.2.1.3). Catalysed by aldehyde dehydrogenase (NAD+): HZS54_17530, HZS54_18920; 2,5-dioxopentanoate dehydrogenase: HZS54_19300.
5-Dehydro-4-deoxy-D-glucarate <=> 2-Hydroxy-3-oxopropanoate + Pyruvate. 5-Dehydro-4-deoxy-D-glucarate <=> Pyruvate + 2-Hydroxy-3-oxopropanoate (R02754, EC 4.1.2.20). Catalysed by 2-dehydro-3-deoxyglucarate aldolase: HZS54_14755.
2-Hydroxy-3-oxopropanoate + Pyruvate <=> 2-Dehydro-3-deoxy-D-glucarate (R03277, EC 4.1.2.20). Catalysed by 2-dehydro-3-deoxyglucarate aldolase: HZS54_14755.
D-Glucarate <=> 2-Dehydro-3-deoxy-D-glucarate. D-Glucarate <=> 2-Dehydro-3-deoxy-D-glucarate + H2O (R08056, EC 4.2.1.40). Catalysed by glucarate dehydratase: HZS54_10430.
D-Galactaro-1,4-lactone <=> 5-Dehydro-4-deoxy-D-glucarate (R10847, EC 5.5.1.27). Catalysed by D-galactarolactone cycloisomerase: HZS54_10535.
2-Dehydro-3-deoxy-D-xylonate <=> 2,5-Dioxopentanoate. 2-Dehydro-3-deoxy-D-xylonate <=> 2,5-Dioxopentanoate + H2O (R09186, EC 4.2.1.141). Catalysed by 2-dehydro-3-deoxy-D-arabinonate dehydratase: HZS54_19520, HZS54_25415.
L-Arabinono-1,4-lactone <=> L-Arabinonate. L-Arabinono-1,4-lactone + H2O <=> L-Arabinonate (R02526, EC 3.1.1.15). Catalysed by D-xylono/L-arabinono-1,4-lactonase: HZS54_19835.
